Peptidoglycan biosynthesis - Francisella philomiragia GA01-2794
KEGG pathway fpz00550
Organism: Francisella philomiragia GA01-2794 (Prokaryotes > Bacteria > other Gammaproteobacteria > Francisella)
Projected from a reference pathway through KEGG orthologs, so not all of it need apply to this organism.
Class: Metabolism > Glycan biosynthesis and metabolism

Peptidoglycan is a macromolecule made of long aminosugar strands cross-linked by short peptides. It forms the cell wall in bacteria surrounding the cytoplasmic membrane. The glycan strands are typically comprised of repeating N-acetylglucosamine (GlcNAc) and N-acetylmuramic acid (MurNAc) disaccharides. Each MurNAc is linked to a peptide of three to five amino acid residues. Disaccharide subunits are first assembled on the cytoplasmic side of the bacterial membrane on a polyisoprenoid anchor (lipid I and II). Polymerization of disaccharide subunits by transglycosylases and cross-linking of glycan strands by transpeptidases occur on the other side of the membrane. Bacterial cell wall biosynthesis inhibitors form a major class of antibiotics.

[Reactions]
UDP-N-acetyl-alpha-D-glucosamine => UDP-N-acetyl-3-(1-carboxyvinyl)-D-glucosamine. Phosphoenolpyruvate + UDP-N-acetyl-alpha-D-glucosamine <=> UDP-N-acetyl-3-(1-carboxyvinyl)-D-glucosamine + Orthophosphate (R00660, EC 2.5.1.7). Catalysed by UDP-N-acetylglucosamine 1-carboxyvinyltransferase: LA55_442.
UDP-N-acetyl-3-(1-carboxyvinyl)-D-glucosamine => UDP-N-acetylmuramate. UDP-N-acetylmuramate + NAD+ <=> UDP-N-acetyl-3-(1-carboxyvinyl)-D-glucosamine + NADH + H+ (R03191, EC 1.3.1.98). Catalysed by UDP-N-acetylmuramate dehydrogenase: murB (LA55_443).
UDP-N-acetylmuramate => UDP-N-acetylmuramoyl-L-alanine. ATP + UDP-N-acetylmuramate + L-Alanine <=> ADP + Orthophosphate + UDP-N-acetylmuramoyl-L-alanine (R03193, EC 6.3.2.8). Catalysed by UDP-N-acetylmuramate--alanine ligase: murC (LA55_49).
UDP-N-acetylmuramoyl-L-alanine => UDP-N-acetylmuramoyl-L-alanyl-D-glutamate. ATP + UDP-N-acetylmuramoyl-L-alanine + D-Glutamate <=> ADP + Orthophosphate + UDP-N-acetylmuramoyl-L-alanyl-D-glutamate (R02783, EC 6.3.2.9). Catalysed by UDP-N-acetylmuramoylalanine--D-glutamate ligase: murD (LA55_546).
UDP-N-acetylmuramoyl-L-alanyl-gamma-D-glutamyl-L-lysine + D-Alanyl-D-alanine => UDPMurNAc(oyl-L-Ala-D-gamma-Glu-L-Lys-D-Ala-D-Ala). ATP + UDP-N-acetylmuramoyl-L-alanyl-gamma-D-glutamyl-L-lysine + D-Alanyl-D-alanine <=> ADP + Orthophosphate + UDPMurNAc(oyl-L-Ala-D-gamma-Glu-L-Lys-D-Ala-D-Ala) (R04573, EC 6.3.2.10). Catalysed by UDP-N-acetylmuramoyl-tripeptide--D-alanyl-D-alanine ligase: murF (LA55_526).
UDPMurNAc(oyl-L-Ala-D-gamma-Glu-L-Lys-D-Ala-D-Ala) + di-trans,poly-cis-Undecaprenyl phosphate => MurAc(oyl-L-Ala-D-gamma-Glu-L-Lys-D-Ala-D-Ala)-diphospho-undecaprenol. UDPMurNAc(oyl-L-Ala-D-gamma-Glu-L-Lys-D-Ala-D-Ala) + di-trans,poly-cis-Undecaprenyl phosphate <=> UMP + MurAc(oyl-L-Ala-D-gamma-Glu-L-Lys-D-Ala-D-Ala)-diphospho-undecaprenol (R05629, EC 2.7.8.13). Catalysed by phospho-N-acetylmuramoyl-pentapeptide-transferase: mraY (LA55_545).
MurAc(oyl-L-Ala-D-gamma-Glu-L-Lys-D-Ala-D-Ala)-diphospho-undecaprenol => Undecaprenyl-diphospho-N-acetylmuramoyl-(N-acetylglucosamine)-L-alanyl-gamma-D-glutamyl-L-lysyl-D-alanyl-D-alanine. MurAc(oyl-L-Ala-D-gamma-Glu-L-Lys-D-Ala-D-Ala)-diphospho-undecaprenol + UDP-N-acetyl-alpha-D-glucosamine <=> Undecaprenyl-diphospho-N-acetylmuramoyl-(N-acetylglucosamine)-L-alanyl-gamma-D-glutamyl-L-lysyl-D-alanyl-D-alanine + UDP (R05662, EC 2.4.1.227). Catalysed by UDP-N-acetylglucosamine--N-acetylmuramyl-(pentapeptide) pyrophosphoryl-undecaprenol N-acetylglucosamine transferase: murG (LA55_1345).
UDP-N-acetylmuramoyl-L-alanyl-D-glutamate => UDP-N-acetylmuramoyl-L-alanyl-gamma-D-glutamyl-meso-2,6-diaminopimelate. ATP + UDP-N-acetylmuramoyl-L-alanyl-D-glutamate + meso-2,6-Diaminoheptanedioate <=> ADP + Orthophosphate + UDP-N-acetylmuramoyl-L-alanyl-gamma-D-glutamyl-meso-2,6-diaminopimelate (R02788, EC 6.3.2.13). Catalysed by UDP-N-acetylmuramoyl-L-alanyl-D-glutamate--2,6-diaminopimelate ligase: murE (LA55_524).
UDP-N-acetylmuramoyl-L-alanyl-gamma-D-glutamyl-meso-2,6-diaminopimelate + D-Alanyl-D-alanine => UDP-N-acetylmuramoyl-L-alanyl-D-glutamyl-6-carboxy-L-lysyl-D-alanyl-D-alanine. ATP + UDP-N-acetylmuramoyl-L-alanyl-gamma-D-glutamyl-meso-2,6-diaminopimelate + D-Alanyl-D-alanine <=> ADP + Orthophosphate + UDP-N-acetylmuramoyl-L-alanyl-D-glutamyl-6-carboxy-L-lysyl-D-alanyl-D-alanine (R04617, EC 6.3.2.10). Catalysed by UDP-N-acetylmuramoyl-tripeptide--D-alanyl-D-alanine ligase: murF.
UDP-N-acetylmuramoyl-L-alanyl-D-glutamyl-6-carboxy-L-lysyl-D-alanyl-D-alanine + di-trans,poly-cis-Undecaprenyl phosphate => Undecaprenyl-diphospho-N-acetylmuramoyl-L-alanyl-D-glutamyl-meso-2,6-diaminopimeloyl-D-alanyl-D-alanine. UDP-N-acetylmuramoyl-L-alanyl-D-glutamyl-6-carboxy-L-lysyl-D-alanyl-D-alanine + di-trans,poly-cis-Undecaprenyl phosphate <=> UMP + Undecaprenyl-diphospho-N-acetylmuramoyl-L-alanyl-D-glutamyl-meso-2,6-diaminopimeloyl-D-alanyl-D-alanine (R05630, EC 2.7.8.13). Catalysed by phospho-N-acetylmuramoyl-pentapeptide-transferase: mraY.
Undecaprenyl-diphospho-N-acetylmuramoyl-L-alanyl-D-glutamyl-meso-2,6-diaminopimeloyl-D-alanyl-D-alanine => Undecaprenyl-diphospho-N-acetylmuramoyl-(N-acetylglucosamine)-L-alanyl-D-glutamyl-meso-2,6-diaminopimeloyl-D-alanyl-D-alanine. Undecaprenyl-diphospho-N-acetylmuramoyl-L-alanyl-D-glutamyl-meso-2,6-diaminopimeloyl-D-alanyl-D-alanine + UDP-N-acetyl-alpha-D-glucosamine <=> Undecaprenyl-diphospho-N-acetylmuramoyl-(N-acetylglucosamine)-L-alanyl-D-glutamyl-meso-2,6-diaminopimeloyl-D-alanyl-D-alanine + UDP (R05032, EC 2.4.1.227). Catalysed by UDP-N-acetylglucosamine--N-acetylmuramyl-(pentapeptide) pyrophosphoryl-undecaprenol N-acetylglucosamine transferase: murG.
UDP-N-acetyl-3-(1-carboxyvinyl)-D-glucosamine => UDP-N-acetylmuramate. UDP-N-acetylmuramate + NADP+ <=> UDP-N-acetyl-3-(1-carboxyvinyl)-D-glucosamine + NADPH + H+ (R03192, EC 1.3.1.98). Catalysed by UDP-N-acetylmuramate dehydrogenase: murB.
D-Alanine <=> D-Alanyl-D-alanine. ATP + 2 D-Alanine <=> ADP + Orthophosphate + D-Alanyl-D-alanine (R01150, EC 6.3.2.4). Catalysed by D-alanine-D-alanine ligase: LA55_136.
trans,trans-Farnesyl diphosphate => di-trans,poly-cis-Undecaprenyl diphosphate. trans,trans-Farnesyl diphosphate + 8 Isopentenyl diphosphate <=> di-trans,poly-cis-Undecaprenyl diphosphate + 8 Diphosphate (R06447, EC 2.5.1.31). Catalysed by undecaprenyl diphosphate synthase: uppS (LA55_211).

[Other genes on the map]
LA55_1082: D-alanyl-D-alanine carboxypeptidase family protein [K07258; EC 3.4.16.4]
dacB (LA55_1090): D-alanyl-D-alanine carboxypeptidase/D-alanyl-D-alanine-endopeptidase [K07259; EC 3.4.16.4, 3.4.21.-]
LA55_1153: D-alanyl-D-alanine carboxypeptidase family protein [K07260; EC 3.4.17.14]
LA55_1170: beta-lactamase family protein [K21469; EC 3.4.16.4]
LA55_1778: beta-lactamase family protein [K21469; EC 3.4.16.4]
ftsW (LA55_547): cell division protein FtsW [K03588; EC 2.4.99.28]
LA55_618: penicillin binding transpeptidase domain protein [K03587; EC 3.4.16.4]

[Compounds on the reference map, across all species]
UDP-N-acetyl-alpha-D-glucosamine; D-Alanine; trans,trans-Farnesyl diphosphate; UDP-N-acetylmuramoyl-L-alanyl-D-glutamate; D-Alanyl-D-alanine; UDP-N-acetylmuramate; UDP-N-acetylmuramoyl-L-alanine; di-trans,poly-cis-Undecaprenyl diphosphate; UDP-N-acetyl-3-(1-carboxyvinyl)-D-glucosamine; UDPMurNAc(oyl-L-Ala-D-gamma-Glu-L-Lys-D-Ala-D-Ala); MurAc(oyl-L-Ala-D-gamma-Glu-L-Lys-D-Ala-D-Ala)-diphospho-undecaprenol; UDP-N-acetylmuramoyl-L-alanyl-gamma-D-glutamyl-meso-2,6-diaminopimelate; UDP-N-acetylmuramoyl-L-alanyl-D-glutamyl-6-carboxy-L-lysyl-D-alanyl-D-alanine; UDP-N-acetylmuramoyl-L-alanyl-gamma-D-glutamyl-L-lysine; Undecaprenyl-diphospho-N-acetylmuramoyl-(N-acetylglucosamine)-L-alanyl-gamma-D-glutamyl-L-lysyl-D-alanyl-D-alanine; Undecaprenyl-diphospho-N-acetylmuramoyl-(N-acetylglucosamine)-L-alanyl-D-isoglutaminyl-L-lysyl-D-alanyl-D-alanine; Undecaprenyl-diphospho-N-acetylmuramoyl-(N-acetylglucosamine)-L-alanyl-D-isoglutaminyl-L-lysyl-(glycyl)5-D-alanyl-D-alanine; Crosslinked peptidoglycan; Undecaprenyl-diphospho-N-acetylmuramoyl-L-alanyl-D-glutamyl-meso-2,6-diaminopimeloyl-D-alanyl-D-alanine; Undecaprenyl-diphospho-N-acetylmuramoyl-(N-acetylglucosamine)-L-alanyl-D-glutamyl-meso-2,6-diaminopimeloyl-D-alanyl-D-alanine; Undecaprenyl-diphospho-N-acetylmuramoyl-(N-acetylglucosamine)-L-alanyl-D-isoglutaminyl-L-lysyl-(glycyl)-D-alanyl-D-alanine; Undecaprenyl-diphospho-N-acetylmuramoyl-(N-acetylglucosamine)-L-alanyl-D-isoglutaminyl-L-lysyl-(glycyl)3-D-alanyl-D-alanine; Undecaprenyl-diphospho-N-acetylmuramoyl-(N-acetylglucosamine)-L-alanyl-gamma-D-glutamyl-L-lysyl-(L-alanyl-L-alanyl)-D-alanyl-D-alanine; Undecaprenyl-diphospho-N-acetylmuramoyl-(N-acetylglucosamine)-L-alanyl-gamma-D-glutamyl-L-lysyl-(L-alanyl)-D-alanyl-D-alanine; di-trans,poly-cis-Undecaprenyl phosphate; di-trans,poly-cis-Undecaprenol; UDP-N-acetyl-alpha-D-muramoyl-L-alanyl-L-glutamate

[Related pathways]
D-Amino acid metabolism; Amino sugar and nucleotide sugar metabolism; Terpenoid backbone biosynthesis
